Citric acid cycle in Lachnospiraceae nov ERR1204064
Subsystem of AGORA2 Lachnospiraceae nov ERR1204064, a genome-scale metabolic model of Lachnospiraceae nov ERR1204064, version 2.01. It holds 5 reactions and 4 genes.
Reactions are grouped by the subsystem they have in other AGORA2 strains.

- 2-Demethylmenaquinol 8 + Fumarate => 2-Demethylmenaquinone 8 + Succinate in the cytoplasm. fumarate reductase (EC 1.3.99.1), no gene assigned.
- Fumarate + Ubiquinol-8 => Ubiquinone-8 + Succinate in the cytoplasm. fumarate reductase (EC 1.3.99.1), no gene assigned.
- Fumarate + H2O <=> L-malate in the cytoplasm. Fumarase (EC 4.2.1.2), encoded by ERR1204064.contigs.RAST.CDS.1878 or ERR1204064.contigs.RAST.CDS.1877.
- Citrate + CoA + H+ <=> Acetyl-CoA + H2O + Oxaloacetate in the cytoplasm. Oxaloacetate synthase, reversible (EC 2.3.3.1, 2.3.3.3, 4.1.3.7), encoded by ERR1204064.contigs.RAST.CDS.1806.
- ATP + Oxaloacetate <=> ADP + CO2 + Phosphoenolpyruvate in the cytoplasm. phosphoenolpyruvate carboxykinase (EC 4.1.1.49), encoded by ERR1204064.contigs.RAST.CDS.3384.

Genes: ERR1204064.contigs.RAST.CDS.1878, ERR1204064.contigs.RAST.CDS.1877, ERR1204064.contigs.RAST.CDS.1806, ERR1204064.contigs.RAST.CDS.3384